Galactose metabolism in Flavobacterium crassostreae

Class: Carbohydrate metabolism. Proteins placed by automatic annotation (unreviewed entries).

Member: UDP-glucose--hexose-1-phosphate uridylyltransferase (EC 2.7.7.12). Genes: LPBF_09820 (A0A1B9DX69)
  alpha-D-galactose 1-phosphate + UDP-alpha-D-glucose = alpha-D-glucose 1-phosphate + UDP-alpha-D-galactose [RHEA:13989]
Member: UDP-glucose 4-epimerase (EC 5.1.3.2). Genes: LPBF_10615 (A0A1B9DXM9)
  UDP-alpha-D-glucose = UDP-alpha-D-galactose [RHEA:22168]
